A KEGG organism pathway
Organism: Xenorhabdus stockiae (Prokaryotes > Bacteria > Enterobacteria > Xenorhabdus)
The steps and any description are KEGG's general ones. This genome's genes are matched to them by orthology.
Only part of this genome's gene assignments is listed here.

Genes:
xthA (AB0856_002218): exodeoxyribonuclease III [K01142; EC 3.1.11.2]
nfo (AB0856_002604): deoxyribonuclease IV [K01151; EC 3.1.21.2]
ligB (AB0856_000210): DNA ligase (NAD+) [K01972; EC 6.5.1.2]
ligA (AB0856_001251): DNA ligase (NAD+) [K01972; EC 6.5.1.2]
polA (AB0856_000318): DNA polymerase I [K02335; EC 2.7.7.7]
mutY (AB0856_003084): A/G-specific adenine glycosylase [K03575; EC 3.2.2.31]
ung (AB0856_001169): uracil-DNA glycosylase [K03648; EC 3.2.2.27]
recJ (AB0856_001025): single-stranded-DNA-specific exonuclease [K07462; EC 3.1.-.-]
mutM (AB0856_003929): formamidopyrimidine-DNA glycosylase [K10563; EC 3.2.2.23, 4.2.99.18]
nth (AB0856_002129): endonuclease III [K10773; EC 3.2.2.-, 4.2.99.18]

The pathway described above: Base excision repair - Xenorhabdus stockiae
KEGG pathway xsk03410
Class: Genetic Information Processing > Replication and repair

Base excision repair (BER) is the predominant DNA damage repair pathway for the processing of small base lesions, derived from oxidation and alkylation damages. BER is normally defined as DNA repair initiated by lesion-specific DNA glycosylases and completed by either of the two sub-pathways: short-patch BER where only one nucleotide is replaced and long-patch BER where 2-13 nucleotides are replaced. Each sub-pathway of BER relies on the formation of protein complexes that assemble at the site of the DNA lesion and facilitate repair in a coordinated fashion. This process of complex formation appears to provide an increase in specificity and efficiency to the BER pathway, thereby facilitating the maintenance of genome integrity by preventing the accumulation of highly toxic repair intermediates.
